Vesicle trafficking > endocytic trafficking > Retromer-mediated protein recycling > Retromer complex > component VPS35
Carpinus fangiana, MapMan bin assignment (PLAZA 5.0)

Identifier: 22.4.2.1.1
Parent bin: Vesicle trafficking > endocytic trafficking > Retromer-mediated protein recycling > Retromer complex

Genes assigned to this bin (3):
- Cfa026138
- Cfa013979
- Cfa007003
